Exopolysaccharide biosynthesis - Haloarcula taiwanensis
KEGG pathway hta00543
Organism: Haloarcula taiwanensis (Prokaryotes > Archaea > Methanobacteriota > Haloarcula)
Derived from the reference map by orthology, which does not show that the pathway is active here.
Class: Metabolism > Glycan biosynthesis and metabolism

Extracellular polysaccharides or exopolysaccharides (EPS) are diverse macromolecules synthesized by microorganisms and secreted into the surrounding environment. Major parts of biofilms for bacterial communities are formed by exopolysaccharides, such as colonic acid, alginate, Psl polysaccharide, poly-N-acetyl-glucosamine and vibrio polysaccharide. Other examples of EPSs include amylovoran and stewartan in plant-pathogenic bacteria, as well as industrially used xanthan.

## Genes
* BVU17_08180: serine O-acetyltransferase [K00640; EC 2.3.1.30]
* BVU17_16650: serine acetyltransferase [K00640; EC 2.3.1.30]
